Protein export - Biomphalaria glabrata (bloodfluke planorb)
KEGG pathway bgt03060
Organism: Biomphalaria glabrata (bloodfluke planorb) (Eukaryotes > Animals > other Protostomes > Mollusks)
Projected from a reference pathway through KEGG orthologs, so not all of it need apply to this organism.
Only part of this genome's gene assignments is listed here.
Class: Genetic Information Processing > Folding, sorting and degradation

[Genes]
106054478: ATPase ASNA1 homolog [K01551; EC 7.3.2.7, 7.3.-.-]
106056929: signal recognition particle subunit SRP14 [K03104]
106074125: signal recognition particle subunit SRP19 [K03105]
106054720: signal recognition particle subunit SRP68 [K03107]
106051816: signal recognition particle subunit SRP72 [K03108]
106065292: signal recognition particle subunit SRP9 [K03109]
106079526: YidC/Oxa1 family membrane protein insertase [K03217]
106075390: protein transport protein SEC61 subunit beta [K09481]
106068770: 78 kDa glucose-regulated protein [K09490; EC 5.6.1.10]
106078798: translocation protein SEC63 [K09540]
106062832: mitochondrial inner membrane protease subunit 1 [K09647; EC 3.4.21.-]
106056540: protein transport protein SEC61 subunit alpha [K10956]
106056068: signal recognition particle receptor subunit beta [K12272]
106072912: signal peptidase complex subunit 1 [K12946; EC 3.4.-.-]
106062374: signal peptidase complex subunit 2 [K12947; EC 3.4.-.-]
106056209: signal peptidase I [K13280; EC 3.4.21.89]
106051012: signal recognition particle receptor subunit alpha [K13431]
106064983: small glutamine-rich tetratricopeptide repeat-containing protein alpha-like isoform X1 [K16365]
106052122: tail-anchored protein insertion receptor WRB-like [K22384]
106054910: Golgi to ER traffic protein 4 homolog [K23387]
106054039: ubiquitin-like protein 4A [K23388]
106061754: transmembrane protein 208-like [K27164]
